# Thiamine metabolism - Dickeya parazeae
KEGG pathway ddc00730
Organism: Dickeya parazeae (Prokaryotes > Bacteria > Enterobacteria > Dickeya)
The steps and any description are KEGG's general ones. This genome's genes are matched to them by orthology.
Class: Metabolism > Metabolism of cofactors and vitamins

[Thiamine biosynthesis, prokaryotes, AIR (+ DXP/tyrosine) => TMP/TPP (module M00127, complete in this genome)]
Step 1: Sulfur-carrier protein => Adenylyl-[sulfur-carrier protein]. Sulfur-carrier protein + ATP <=> Adenylyl-[sulfur-carrier protein] + Diphosphate (R07459, EC 2.7.7.73). Catalysed by sulfur carrier protein ThiS adenylyltransferase: Dd586_0229.
Step 2: Adenylyl-[sulfur-carrier protein] => Thiocarboxy-[sulfur-carrier protein]. [Enzyme]-S-sulfanylcysteine + Adenylyl-[sulfur-carrier protein] + Reduced acceptor <=> AMP + Thiocarboxy-[sulfur-carrier protein] + [Enzyme]-cysteine + Acceptor (R07461, EC 2.8.1.4). Catalysed by tRNA uracil 4-sulfurtransferase: Dd586_1018.
Step 3: New starting compound: L-Tyrosine => Iminoglycine. L-Tyrosine + S-Adenosyl-L-methionine + Reduced acceptor <=> Iminoglycine + 4-Cresol + 5'-Deoxyadenosine + L-Methionine + Acceptor (R10246, EC 4.1.99.19). Catalysed by 2-iminoacetate synthase: Dd586_0226.
Step 4: 1-Deoxy-D-xylulose 5-phosphate + Iminoglycine + Thiocarboxy-[sulfur-carrier protein] => 2-[(2R,5Z)-2-Carboxy-4-methylthiazol-5(2H)-ylidene]ethyl phosphate. 1-Deoxy-D-xylulose 5-phosphate + Iminoglycine + Thiocarboxy-[sulfur-carrier protein] <=> 2-[(2R,5Z)-2-Carboxy-4-methylthiazol-5(2H)-ylidene]ethyl phosphate + Sulfur-carrier protein + 2 H2O (R10247, EC 2.8.1.10). Catalysed by thiazole synthase: Dd586_0227.
Step 5: 2-[(2R,5Z)-2-Carboxy-4-methylthiazol-5(2H)-ylidene]ethyl phosphate => 2-(2-Carboxy-4-methylthiazol-5-yl)ethyl phosphate. Reaction R09977. No gene is listed for this step.
Step 6: New starting compound: Aminoimidazole ribotide => 4-Amino-2-methyl-5-(phosphooxymethyl)pyrimidine. Aminoimidazole ribotide + S-Adenosyl-L-methionine <=> 4-Amino-2-methyl-5-(phosphooxymethyl)pyrimidine + 5'-Deoxyadenosine + L-Methionine + Formate + CO (R03472, EC 4.1.99.17). Catalysed by phosphomethylpyrimidine synthase: Dd586_0231.
Step 7: 4-Amino-2-methyl-5-(phosphooxymethyl)pyrimidine => 4-Amino-5-hydroxymethyl-2-methylpyrimidine diphosphate. ATP + 4-Amino-2-methyl-5-(phosphooxymethyl)pyrimidine <=> ADP + 4-Amino-5-hydroxymethyl-2-methylpyrimidine diphosphate (R04509, EC 2.7.4.7). Catalysed by hydroxymethylpyrimidine/phosphomethylpyrimidine kinase: Dd586_3011.
Step 8: 4-Amino-5-hydroxymethyl-2-methylpyrimidine diphosphate + 2-(2-Carboxy-4-methylthiazol-5-yl)ethyl phosphate => Thiamin monophosphate. 4-Amino-5-hydroxymethyl-2-methylpyrimidine diphosphate + 2-(2-Carboxy-4-methylthiazol-5-yl)ethyl phosphate <=> Thiamin monophosphate + Diphosphate + CO2 (R10712, EC 2.5.1.3). Catalysed by thiamine-phosphate pyrophosphorylase: Dd586_0230.
Step 9: Thiamin monophosphate => Thiamin diphosphate. ATP + Thiamin monophosphate <=> ADP + Thiamin diphosphate (R00617, EC 2.7.4.16). Catalysed by thiamine-monophosphate kinase: Dd586_1013.

[Thiamine salvage pathway, HMP/HET => TMP (module M00899, complete in this genome)]
Step 1: 5-(2-Hydroxyethyl)-4-methylthiazole => 4-Methyl-5-(2-phosphooxyethyl)thiazole. ATP + 5-(2-Hydroxyethyl)-4-methylthiazole <=> ADP + 4-Methyl-5-(2-phosphooxyethyl)thiazole (R04448, EC 2.7.1.50). Catalysed by hydroxyethylthiazole kinase: Dd586_3012.
Step 2: New starting compound: 4-Amino-5-hydroxymethyl-2-methylpyrimidine => 4-Amino-2-methyl-5-(phosphooxymethyl)pyrimidine. ATP + 4-Amino-5-hydroxymethyl-2-methylpyrimidine <=> ADP + 4-Amino-2-methyl-5-(phosphooxymethyl)pyrimidine (R03471, EC 2.7.1.49). Catalysed by hydroxymethylpyrimidine/phosphomethylpyrimidine kinase: Dd586_3011.
Step 3: 4-Amino-2-methyl-5-(phosphooxymethyl)pyrimidine => 4-Amino-5-hydroxymethyl-2-methylpyrimidine diphosphate. Reaction R04509 (Dd586_3011), as in step 7 of module M00127.
Step 4: 4-Amino-5-hydroxymethyl-2-methylpyrimidine diphosphate + 4-Methyl-5-(2-phosphooxyethyl)thiazole => Thiamin monophosphate. 4-Amino-5-hydroxymethyl-2-methylpyrimidine diphosphate + 4-Methyl-5-(2-phosphooxyethyl)thiazole <=> Diphosphate + Thiamin monophosphate (R03223, EC 2.5.1.3). Catalysed by thiamine-phosphate pyrophosphorylase: Dd586_0230.

[Further reactions]
- Thiamin monophosphate => Thiamine. Thiamin monophosphate + H2O <=> Thiamine + Orthophosphate (R02135, EC 3.1.3.1, 3.1.3.100). Catalysed by alkaline phosphatase: Dd586_3951; ribosome biogenesis GTPase / thiamine phosphate phosphatase: Dd586_3673.
- Thiamin diphosphate => Thiamin monophosphate. Thiamin diphosphate + H2O <=> Thiamin monophosphate + Orthophosphate (R00615, EC 3.6.1.-). Catalysed by ribosome biogenesis GTPase / thiamine phosphate phosphatase: Dd586_3673.
- Thiamin diphosphate => Thiamin triphosphate. Thiamin diphosphate + ADP <=> Thiamin triphosphate + AMP (R11319, EC 2.7.4.3). Catalysed by adenylate kinase: Dd586_1065.
- Thiamine => Thiamin monophosphate. ATP + Thiamine <=> ADP + Thiamin monophosphate (R02134, EC 2.7.1.89). Catalysed by thiamine kinase: Dd586_1599.
- D-Glyceraldehyde 3-phosphate + Pyruvate => 1-Deoxy-D-xylulose 5-phosphate. Pyruvate + D-Glyceraldehyde 3-phosphate <=> 1-Deoxy-D-xylulose 5-phosphate + CO2 (R05636, EC 2.2.1.7). Catalysed by 1-deoxy-D-xylulose-5-phosphate synthase: Dd586_1015.
- [Enzyme]-cysteine + L-Cysteine => [Enzyme]-S-sulfanylcysteine. [Enzyme]-cysteine + L-Cysteine <=> [Enzyme]-S-sulfanylcysteine + L-Alanine (R07460, EC 2.8.1.7). Catalysed by cysteine desulfurase: Dd586_3070.

[Modules complete in this genome]
- Thiamine biosynthesis, prokaryotes, AIR (+ DXP/tyrosine) => TMP/TPP (M00127)
- Thiamine salvage pathway, HMP/HET => TMP (M00899)
